glycerophosphodiester degradation

Organism: Brassica rapa FPsc
Source: Brapa_fpscCyc enzyme list, placed on PMN pathways by enzyme name (computationally predicted pathway/genome database)

Reaction steps:
1. an sn-glycerol 3-phosphate + H2O => an alcohol + sn-glycerol 3-phosphate + H+ (EC 3.1.4.46; GLYCPDIESTER-RXN)
   enzyme: glycerophosphoryl diester phosphodiesterase, encoded by Brara.J01946, Brara.K00110, Brara.K00129, Brara.D01121, Brara.D02646, Brara.I01780, Brara.I02306, Brara.E02136, Brara.I02307, Brara.G03196, Brara.C03792, Brara.G03039, Brara.G01507, Brara.H02140, Brara.B01682, Brara.G02286, Brara.B01173, Brara.B01687, Brara.C01157, Brara.B02449, Brara.G02285, Brara.B01685, Brara.G01429, Brara.B01688, Brara.K00534, Brara.B02445, Brara.B01163, Brara.A03948, Brara.A01656, Brara.C01299, Brara.J00984, Brara.J02458, Brara.D01186, Brara.I02564, Brara.J01203
2. an electron-transfer quinone + sn-glycerol 3-phosphate [in] => an electron-transfer quinol + glycerone phosphate [in] (EC 1.1.5.3; RXN-15745; location: inner membrane (sensu Gram-negative Bacteria))
   no enzyme is linked to this step in the database

Genes (35): Brara.J01946, Brara.K00110, Brara.K00129, Brara.D01121, Brara.D02646, Brara.I01780, Brara.I02306, Brara.E02136, Brara.I02307, Brara.G03196, Brara.C03792, Brara.G03039, Brara.G01507, Brara.H02140, Brara.B01682, Brara.G02286, Brara.B01173, Brara.B01687, Brara.C01157, Brara.B02449, Brara.G02285, Brara.B01685, Brara.G01429, Brara.B01688, Brara.K00534, Brara.B02445, Brara.B01163, Brara.A03948, Brara.A01656, Brara.C01299, Brara.J00984, Brara.J02458, Brara.D01186, Brara.I02564, Brara.J01203

Identifier: PWY-6952
Pathway class: Glycerol Degradation
Linked pathways: glycerone phosphate -> glycolysis I (from glucose 6-phosphate)
Evidence in the reference record: experimental

Summary (from the reference record of this pathway):
Escherichia coli K12 possesses two systems the salvage of glycerophosphoryl diesters, the Glp system and the Ugp system.

In the Glp system, the glpQ gene encodes a periplasmic glycerophosphoryl diester phosphodiesterase (periplasmic GDP) which hydrolyzes deacylated phospholipids to an alcohol and sn-glycerol 3-phosphate. The latter is then transported into the cell by the GlpT transporter. Periplasmic GDP is specific for the glycerophospho- moiety of the substrate, while the alcohol can be any one of several alcohols. This provides the cell with the capability of channeling a wide variety of glycerophosphodiesters into the glpQT-encoded dissimilatory system.

In the Ugp system the diesters are hydrolyzed during transport at the cytoplasmic side of the inner membrane to sn-glycerol 3-phosphate and an alcohol by a cytoplasmic GDP, an enzyme encoded by the ugpQ gene. The Ugp system is induced when the cells are starved for inorganic phospate, which is generates phosphate by the system [PMID 1851953].

In Escherichia coli sn-glycerol 3-phosphate can be further metabolized to glycerone phosphate by either of two membrane-bound enzymes, depending on the growth conditions. The presumed role of this process is the salvage of glycerol and glycerol phosphates generated by the breakdown of phospholipids and triacylglycerol. Under aerobic conditions, a homodimeric aerobic glycerol-3-P dehydrogenase (encoded by the glpD gene) is produced, which can accept either oxygen or nitrate as the electron acceptor [PMID 340460]. Under anaerobic conditions, a different glycerol-3-P dehydrogenase is preferentially expressed. This tri-heteromeric protein complex, which is encoded by the glpACB operon, channels the electrons from sn-glycerol 3-phosphate to either fumarate or nitrate [PMID 3286606].
